# A6HRG9
Organism: Rattus norvegicus (translated from human by orthology)
Identifier: A6HRG9

Regulation collected from pathway and interaction resources:
1. Mtor inhibits A6HRG9 [HINT, HPRD, PhosphoSite, REACH, RLIMS-P, SIGNOR, Sparser, Wang, iPTMnet; PMID 19446321, 22017875, 22017877, 34519268, 34519269, 22017876, 28086984]
2. Rps6ka1 inhibits A6HRG9 [PhosphoSite, REACH, SIGNOR, iPTMnet; PMID 22017876, 22017877]
3. A0A8I6AAL1 inhibits A6HRG9 [SIGNOR; PMID 23136067]
4. A0A8I6GCP2 inhibits A6HRG9 [PhosphoSite, SIGNOR, iPTMnet; PMID 22017877]
5. A6J6S3 inhibits A6HRG9 [SIGNOR; PMID 34634301]
6. Chka inhibits A6HRG9 [REACH, SIGNOR, Sparser; PMID 22017875]
7. Creb1 (Cyclic AMP-responsive element-binding protein 1) activates A6HRG9 [SPIKE; PMID 20864035]
8. Mapk3 (Mitogen-activated protein kinase 3) activates A6HRG9 [SIGNOR; PMID 35216969]
9. Rps6kb1 (Ribosomal protein S6 kinase beta-1) inhibits A6HRG9 [PhosphoSite, REACH, SIGNOR, iPTMnet; PMID 22017876]
10. Usp7 activates A6HRG9 [BioGRID, SIGNOR; PMID 35216969]
11. Signalling regulators without a cited paper, each activates A6HRG9: Akt1, Rheb, Tsc1, Tsc2 [Wang]
12. Signalling regulators without a cited paper, each inhibits A6HRG9: RragB, Rraga, Rragc, Rragd [Wang]